Pathway: Propanoate metabolism - Nonomuraea phyllanthi
KEGG pathway now00640
Organism: Nonomuraea phyllanthi (Prokaryotes > Bacteria > Actinomycetota > Nonomuraea)
Projected from a reference pathway through KEGG orthologs, so not all of it need apply to this organism.
Class: Metabolism > Carbohydrate metabolism

[Propanoyl-CoA metabolism, propanoyl-CoA => succinyl-CoA (module M00741, complete in this genome)]
1. Propanoyl-CoA => (S)-Methylmalonyl-CoA. ATP + Propanoyl-CoA + HCO3- <=> ADP + Orthophosphate + (S)-Methylmalonyl-CoA (R01859, EC 6.4.1.3). Catalysed by acetyl-CoA/propionyl-CoA/long-chain acyl-CoA carboxylase, biotin carboxylase, biotin carboxyl carrier protein: GBF35_06045; acetyl-CoA/propionyl-CoA carboxylase carboxyl transferase subunit: GBF35_13360, GBF35_38100, GBF35_40150; propionyl-CoA/long-chain acyl-CoA carboxylase carboxyl transferase subunit: GBF35_06285; acyl-CoA carboxylase epsilon subunit: GBF35_06280.
2. (S)-Methylmalonyl-CoA <=> (R)-Methylmalonyl-CoA. (R)-Methylmalonyl-CoA <=> (S)-Methylmalonyl-CoA (R02765, EC 5.1.99.1). Catalysed by methylmalonyl-CoA/ethylmalonyl-CoA epimerase: mce (GBF35_08755), GBF35_39460.
3. (R)-Methylmalonyl-CoA <=> Succinyl-CoA (R00833, EC 5.4.99.2). Catalysed by methylmalonyl-CoA mutase: GBF35_19390, scpA (GBF35_19395).

[Further reactions]
- Propenoyl-CoA <=> 3-Hydroxypropionyl-CoA. 3-Hydroxypropionyl-CoA <=> Propenoyl-CoA + H2O (R03045, EC 4.2.1.17). Catalysed by enoyl-CoA hydratase: GBF35_43060.
- 3-Oxopropanoate => Acetyl-CoA. 3-Oxopropanoate + CoA + NAD+ <=> Acetyl-CoA + CO2 + NADH + H+ (R00705, EC 1.2.1.18, 1.2.1.27). Catalysed by malonate-semialdehyde dehydrogenase (acetylating) / methylmalonate-semialdehyde dehydrogenase: mmsA (GBF35_10100), mmsA (GBF35_11285).
- 3-Oxopropanoate => Acetyl-CoA. 3-Oxopropanoate + CoA + NADP+ <=> Acetyl-CoA + CO2 + NADPH + H+ (R00706, EC 1.2.1.18). Catalysed by malonate-semialdehyde dehydrogenase (acetylating) / methylmalonate-semialdehyde dehydrogenase: mmsA.
- Oxaloacetate + Propanoyl-CoA <=> 2-Methylcitrate. 2-Methylcitrate + CoA <=> Propanoyl-CoA + Oxaloacetate + H2O (R00931, EC 2.3.3.5). Catalysed by 2-methylcitrate synthase: GBF35_05615.
- (Z)-But-2-ene-1,2,3-tricarboxylate <=> (2S,3R)-3-Hydroxybutane-1,2,3-tricarboxylate. (2S,3R)-3-Hydroxybutane-1,2,3-tricarboxylate <=> (Z)-But-2-ene-1,2,3-tricarboxylate + H2O (R04425, EC 4.2.1.99). Catalysed by aconitate hydratase A / 2-methylisocitrate dehydratase: acnA (GBF35_37035).
- (2S,3R)-3-Hydroxybutane-1,2,3-tricarboxylate <=> Succinate. (2S,3R)-3-Hydroxybutane-1,2,3-tricarboxylate <=> Pyruvate + Succinate (R00409, EC 4.1.3.30). Catalysed by isocitrate/methylisocitrate lyase: aceA (GBF35_20300).
- Propanoyl-CoA <=> Propionyladenylate. Propionyladenylate + CoA <=> AMP + Propanoyl-CoA (R00926, EC 6.2.1.1). Catalysed by acetyl-CoA synthetase: acs (GBF35_02025), GBF35_10075.
- Propionyladenylate <=> Propanoate. ATP + Propanoate <=> Diphosphate + Propionyladenylate (R01354, EC 6.2.1.1). Catalysed by acetyl-CoA synthetase: acs, GBF35_10075.
- Propanoate <=> Propanoyl-CoA. ATP + Propanoate + CoA <=> ADP + Orthophosphate + Propanoyl-CoA (R00920, EC 6.2.1.13). Catalysed by acetate---CoA ligase (ADP-forming): GBF35_46435.
- Propanoyl phosphate <=> Propanoyl-CoA. Propanoyl-CoA + Orthophosphate <=> Propanoyl phosphate + CoA (R00921, EC 2.3.1.8). Catalysed by phosphate acetyltransferase: GBF35_22400.
- Thiamin diphosphate + 2-Oxobutanoate => 2-(alpha-Hydroxypropyl)thiamine diphosphate. 2-Oxobutanoate + Thiamin diphosphate <=> 2-(alpha-Hydroxypropyl)thiamine diphosphate + CO2 (R10996, EC 1.2.4.4). Catalysed by 2-oxoisovalerate dehydrogenase E1 component subunit alpha: pdhA (GBF35_48040); 2-oxoisovalerate dehydrogenase E1 component subunit beta: GBF35_48035; 2-oxoisovalerate dehydrogenase E1 component: GBF35_35720.
- 2-(alpha-Hydroxypropyl)thiamine diphosphate + Enzyme N6-(lipoyl)lysine <=> Enzyme N6-(S-propyldihydrolipoyl)lysine + Thiamin diphosphate (R10997, EC 1.2.4.4). Catalysed by 2-oxoisovalerate dehydrogenase E1 component subunit alpha: pdhA; 2-oxoisovalerate dehydrogenase E1 component subunit beta: GBF35_48035; 2-oxoisovalerate dehydrogenase E1 component: GBF35_35720.
- Enzyme N6-(S-propyldihydrolipoyl)lysine => Enzyme N6-(dihydrolipoyl)lysine + Propanoyl-CoA. Propanoyl-CoA + Enzyme N6-(dihydrolipoyl)lysine <=> CoA + Enzyme N6-(S-propyldihydrolipoyl)lysine (R10998, EC 2.3.1.168). Catalysed by 2-oxoisovalerate dehydrogenase E2 component (dihydrolipoyl transacylase): GBF35_48030.
- Enzyme N6-(dihydrolipoyl)lysine => Enzyme N6-(lipoyl)lysine. Enzyme N6-(dihydrolipoyl)lysine + NAD+ <=> Enzyme N6-(lipoyl)lysine + NADH + H+ (R07618, EC 1.8.1.4). Catalysed by dihydrolipoyl dehydrogenase: lpdA (GBF35_17170), lpdA (GBF35_48185).
- Propanoate <=> Propanoyl phosphate. ATP + Propanoate <=> ADP + Propanoyl phosphate (R01353, EC 2.7.2.1). Catalysed by acetate kinase: GBF35_20555, GBF35_22395.
- beta-Alanine <=> 3-Oxopropanoate. beta-Alanine + 2-Oxoglutarate <=> 3-Oxopropanoate + L-Glutamate (R00908, EC 2.6.1.19). Catalysed by 4-aminobutyrate aminotransferase: GBF35_10095; 4-aminobutyrate aminotransferase / (S)-3-amino-2-methylpropionate transaminase / 5-aminovalerate transaminase: gabT (GBF35_10115).
- Acetyl-CoA => Malonyl-CoA. ATP + Acetyl-CoA + HCO3- <=> ADP + Orthophosphate + Malonyl-CoA (R00742, EC 6.4.1.2). Catalysed by acetyl-CoA carboxylase, biotin carboxylase subunit: GBF35_43790; acetyl-CoA carboxylase biotin carboxyl carrier protein: GBF35_43785; acetyl-CoA/propionyl-CoA/long-chain acyl-CoA carboxylase, biotin carboxylase, biotin carboxyl carrier protein: GBF35_06045; acetyl-CoA/propionyl-CoA carboxylase carboxyl transferase subunit: GBF35_13360, GBF35_38100, GBF35_40150.
- (S)-Methylmalonate semialdehyde => Propanoyl-CoA. (S)-Methylmalonate semialdehyde + CoA + NAD+ <=> Propanoyl-CoA + CO2 + NADH + H+ (R00935, EC 1.2.1.27). Catalysed by malonate-semialdehyde dehydrogenase (acetylating) / methylmalonate-semialdehyde dehydrogenase: mmsA.
- Succinate <=> Succinyl-CoA. ATP + Succinate + CoA <=> ADP + Orthophosphate + Succinyl-CoA (R00405, EC 6.2.1.5). Catalysed by succinyl-CoA synthetase alpha subunit: sucD (GBF35_05480), sucD (GBF35_11935); succinyl-CoA synthetase beta subunit: sucC (GBF35_05485), sucC (GBF35_11930).

[Compounds on the reference map, across all species]
Acetyl-CoA; Succinate; Thiamin diphosphate; Malonyl-CoA; Succinyl-CoA; beta-Alanine; Propanoyl-CoA; 2-Oxobutanoate; Glycerone phosphate; Propanoate; (S)-Lactate; 3-Oxopropanoate; (S)-Lactaldehyde; Propanal; Acrylic acid; Methylglyoxal; Propane-1,2-diol; (S)-Methylmalonyl-CoA; Propynoate; Lactoyl-CoA; Propenoyl-CoA; 3-Hydroxypropanoate; (R)-Methylmalonyl-CoA; Methylmalonate; 2-Methylcitrate; beta-Alanyl-CoA; Propanoyl phosphate; (Z)-But-2-ene-1,2,3-tricarboxylate; (2S,3R)-3-Hydroxybutane-1,2,3-tricarboxylate; Hydroxyacetone; 3-Hydroxypropionyl-CoA; Propane-1-ol; Propionyladenylate; 2-Hydroxybutanoic acid; 3-Oxopropionyl-CoA; (S)-Methylmalonate semialdehyde; Enzyme N6-(lipoyl)lysine; Enzyme N6-(dihydrolipoyl)lysine; 2-(alpha-Hydroxypropyl)thiamine diphosphate; Enzyme N6-(S-propyldihydrolipoyl)lysine; 2-Methyl-trans-aconitate

[Modules complete in this genome]
- Propanoyl-CoA metabolism, propanoyl-CoA => succinyl-CoA (M00741)

[Related pathways]
- Glycolysis / Gluconeogenesis; Citrate cycle (TCA cycle); Glycine, serine and threonine metabolism; Cysteine and methionine metabolism; Valine, leucine and isoleucine degradation; beta-Alanine metabolism; Pyruvate metabolism; C5-Branched dibasic acid metabolism; Pantothenate and CoA biosynthesis
